Riboflavin biosynthesis in Extensimonas vulgaris

Class: Cofactor biosynthesis. Proteins placed by automatic annotation (unreviewed entries).

Sub-pathway: 2-hydroxy-3-oxobutyl phosphate from D-ribulose 5-phosphate
Step 1 of 1: 3,4-dihydroxy-2-butanone-4-phosphate synthase (EC 4.1.99.12). Genes: ribB (DFR45_101231, A0A369AQQ3)
  D-ribulose 5-phosphate = (2S)-2-hydroxy-3-oxobutyl phosphate + formate + H(+) [RHEA:18457]

Sub-pathway: 5-amino-6-(D-ribitylamino)uracil from GTP
Step 2 of 4: diaminohydroxyphosphoribosylaminopyrimidine deaminase (EC 3.5.4.26); 5-amino-6-(5-phosphoribosylamino)uracil reductase (EC 1.1.1.193). Genes: DFR45_105147 (A0A369AMH3)
  2,5-diamino-6-hydroxy-4-(5-phosphoribosylamino)-pyrimidine + H2O + H(+) = 5-amino-6-(5-phospho-D-ribosylamino)uracil + NH4(+) [RHEA:21868]
  5-amino-6-(5-phospho-D-ribitylamino)uracil + NADP(+) = 5-amino-6-(5-phospho-D-ribosylamino)uracil + NADPH + H(+) [RHEA:17845]

Sub-pathway: riboflavin from 2-hydroxy-3-oxobutyl phosphate and 5-amino-6-(D-ribitylamino)uracil
Step 1 of 2: 6,7-dimethyl-8-ribityllumazine synthase (EC 2.5.1.78). Genes: ribH (DFR45_101232, A0A369ARR6)
  (2S)-2-hydroxy-3-oxobutyl phosphate + 5-amino-6-(D-ribitylamino)uracil = 6,7-dimethyl-8-(1-D-ribityl)lumazine + phosphate + 2 H2O + H(+) [RHEA:26152]
